Trehalose biosynthesis in Paucimonas lemoignei

Class: Glycan biosynthesis. Proteins placed by automatic annotation (unreviewed entries).

Member: trehalose-phosphatase (EC 3.1.3.12). Genes: EDC30_101153 (A0A4R3I331)
  alpha,alpha-trehalose 6-phosphate + H2O = alpha,alpha-trehalose + phosphate [RHEA:23420]
Other members. Genes: EDC30_101345 (A0A4R3I5V2)
